Response to heavy metals

Organism: Gossypium raimondii
Source: Plant Reactome R-GRA-9618278; GO: response to abiotic stimulus (GO:0009628)

Inferred computationally, by protein orthology, from the curated rice pathway; names of forms and residue numbers follow that pathway's proteins.

Parent pathway: Responses to stimuli: abiotic stimuli and stresses
Child pathways:
- Arsenic uptake and detoxification
- Response to Aluminum stress

Genes (sub-pathways included) (36): B456_008G047300, B456_008G058200, B456_010G217500, B456_010G217700, B456_013G042900, LOC105763048, LOC105763049, LOC105763051, LOC105765839, LOC105768096, LOC105768183, LOC105769196, LOC105771552, LOC105771580, LOC105772327, LOC105773491, LOC105776494, LOC105777869, LOC105778263, LOC105779820, LOC105781305, LOC105786240, LOC105786423, LOC105787116, LOC105788941, LOC105789940, LOC105790294, LOC105791267, LOC105791775, LOC105792390, LOC105799407, LOC105799787, LOC105801517, LOC105802176, LOC105802379, LOC105802467